Reactions with no subsystem in Kluyveromyces lactis (part 8 of 18)
Subsystem of ecModel_batch_curated (Yeast-Species-GEMs, ec_Kluyveromyces_lactis_GEM), a genome-scale metabolic model of Kluyveromyces lactis. It holds 3409 reactions and 647 genes.

1471. diglyceride (1-16:1, 2-16:1) transport, nucleus-cytoplasm (r_3641)
   diglyceride (1-16:1, 2-16:1) [nucleus] → diglyceride (1-16:1, 2-16:1) [cytoplasm]

1472. diglyceride (1-16:1, 2-16:1) transport, mitochondrial membrane-cytoplasm (reversible) (r_3673_REV)
   diglyceride (1-16:1, 2-16:1) [cytoplasm] → diglyceride (1-16:1, 2-16:1) [mitochondrial membrane]

1473. diglyceride (1-16:1, 2-16:1) transport, mitochondrial membrane-cytoplasm (r_3673)
   diglyceride (1-16:1, 2-16:1) [mitochondrial membrane] → diglyceride (1-16:1, 2-16:1) [cytoplasm]

1474. IPC synthase (PI (1-18:0, 2-16:1) ceramide-2' (C24)) (r_3446), EC 2.-.-.-
   ceramide-2' (C24) [Golgi] + 1-phosphatidyl-1D-myo-inositol (1-18:0, 2-16:1) [Golgi membrane] → inositol-P-ceramide B' (C24) [Golgi] + diglyceride (1-18:0, 2-16:1) [Golgi membrane]
   Genes: KEI1 [Q6CMD5_KLULA] and AUR1 [Q6CVB2_KLULA]

1475. diglyceride (1-18:0, 2-16:1) transport, ER membrane-Golgi membrane (reversible) (r_3791_REV)
   diglyceride (1-18:0, 2-16:1) [Golgi membrane] → diglyceride (1-18:0, 2-16:1) [endoplasmic reticulum membrane]

1476. diglyceride (1-18:0, 2-16:1) transport, ER membrane-Golgi membrane (r_3791)
   diglyceride (1-18:0, 2-16:1) [endoplasmic reticulum membrane] → diglyceride (1-18:0, 2-16:1) [Golgi membrane]

1477. diglyceride (1-18:0, 2-16:1) [endoplasmic reticulum membrane] SLIME rxn (r_4092)
   diglyceride (1-18:0, 2-16:1) [endoplasmic reticulum membrane] → 0.59496 diglyceride backbone [endoplasmic reticulum membrane] + 0.254413 C16:1 chain [cytoplasm] + 0.284483 C18:0 chain [cytoplasm]

1478. diglyceride (1-18:0, 2-16:1) transport, cytoplasm-ER membrane (reversible) (r_3556_REV)
   diglyceride (1-18:0, 2-16:1) [endoplasmic reticulum membrane] → diglyceride (1-18:0, 2-16:1) [cytoplasm]

1479. diglyceride (1-18:0, 2-16:1) transport, cytoplasm-ER membrane (r_3556)
   diglyceride (1-18:0, 2-16:1) [cytoplasm] → diglyceride (1-18:0, 2-16:1) [endoplasmic reticulum membrane]

1480. diglyceride (1-18:0, 2-16:1) transport, cytoplasm-lipid particle (r_3590)
   diglyceride (1-18:0, 2-16:1) [cytoplasm] → diglyceride (1-18:0, 2-16:1) [lipid particle]

1481. diglyceride (1-18:0, 2-16:1) transport, cytoplasm-lipid particle (reversible) (r_3590_REV)
   diglyceride (1-18:0, 2-16:1) [lipid particle] → diglyceride (1-18:0, 2-16:1) [cytoplasm]

1482. diglyceride (1-18:0, 2-16:1) transport, nucleus-cytoplasm (reversible) (r_3642_REV)
   diglyceride (1-18:0, 2-16:1) [cytoplasm] → diglyceride (1-18:0, 2-16:1) [nucleus]

1483. diglyceride (1-18:0, 2-16:1) transport, nucleus-cytoplasm (r_3642)
   diglyceride (1-18:0, 2-16:1) [nucleus] → diglyceride (1-18:0, 2-16:1) [cytoplasm]

1484. diglyceride (1-18:0, 2-16:1) transport, mitochondrial membrane-cytoplasm (reversible) (r_3674_REV)
   diglyceride (1-18:0, 2-16:1) [cytoplasm] → diglyceride (1-18:0, 2-16:1) [mitochondrial membrane]

1485. diglyceride (1-18:0, 2-16:1) transport, mitochondrial membrane-cytoplasm (r_3674)
   diglyceride (1-18:0, 2-16:1) [mitochondrial membrane] → diglyceride (1-18:0, 2-16:1) [cytoplasm]

1486. IPC synthase (PI (1-18:1, 2-16:1) ceramide-2' (C24)) (r_3447), EC 2.-.-.-
   ceramide-2' (C24) [Golgi] + 1-phosphatidyl-1D-myo-inositol (1-18:1, 2-16:1) [Golgi membrane] → inositol-P-ceramide B' (C24) [Golgi] + diglyceride (1-18:1, 2-16:1) [Golgi membrane]
   Genes: KEI1 [Q6CMD5_KLULA] and AUR1 [Q6CVB2_KLULA]

1487. diglyceride (1-18:1, 2-16:1) transport, ER membrane-Golgi membrane (reversible) (r_3792_REV)
   diglyceride (1-18:1, 2-16:1) [Golgi membrane] → diglyceride (1-18:1, 2-16:1) [endoplasmic reticulum membrane]

1488. diglyceride (1-18:1, 2-16:1) transport, ER membrane-Golgi membrane (r_3792)
   diglyceride (1-18:1, 2-16:1) [endoplasmic reticulum membrane] → diglyceride (1-18:1, 2-16:1) [Golgi membrane]

1489. diglyceride (1-18:1, 2-16:1) [endoplasmic reticulum membrane] SLIME rxn (r_4094)
   diglyceride (1-18:1, 2-16:1) [endoplasmic reticulum membrane] → 0.592944 diglyceride backbone [endoplasmic reticulum membrane] + 0.254413 C16:1 chain [cytoplasm] + 0.282467 C18:1 chain [cytoplasm]

1490. diglyceride (1-18:1, 2-16:1) transport, cytoplasm-ER membrane (reversible) (r_3557_REV)
   diglyceride (1-18:1, 2-16:1) [endoplasmic reticulum membrane] → diglyceride (1-18:1, 2-16:1) [cytoplasm]

1491. diglyceride (1-18:1, 2-16:1) transport, cytoplasm-ER membrane (r_3557)
   diglyceride (1-18:1, 2-16:1) [cytoplasm] → diglyceride (1-18:1, 2-16:1) [endoplasmic reticulum membrane]

1492. diglyceride (1-18:1, 2-16:1) transport, cytoplasm-lipid particle (r_3591)
   diglyceride (1-18:1, 2-16:1) [cytoplasm] → diglyceride (1-18:1, 2-16:1) [lipid particle]

1493. diglyceride (1-18:1, 2-16:1) transport, cytoplasm-lipid particle (reversible) (r_3591_REV)
   diglyceride (1-18:1, 2-16:1) [lipid particle] → diglyceride (1-18:1, 2-16:1) [cytoplasm]

1494. diglyceride (1-18:1, 2-16:1) transport, nucleus-cytoplasm (reversible) (r_3643_REV)
   diglyceride (1-18:1, 2-16:1) [cytoplasm] → diglyceride (1-18:1, 2-16:1) [nucleus]

1495. diglyceride (1-18:1, 2-16:1) transport, nucleus-cytoplasm (r_3643)
   diglyceride (1-18:1, 2-16:1) [nucleus] → diglyceride (1-18:1, 2-16:1) [cytoplasm]

1496. diglyceride (1-18:1, 2-16:1) transport, mitochondrial membrane-cytoplasm (reversible) (r_3675_REV)
   diglyceride (1-18:1, 2-16:1) [cytoplasm] → diglyceride (1-18:1, 2-16:1) [mitochondrial membrane]

1497. diglyceride (1-18:1, 2-16:1) transport, mitochondrial membrane-cytoplasm (r_3675)
   diglyceride (1-18:1, 2-16:1) [mitochondrial membrane] → diglyceride (1-18:1, 2-16:1) [cytoplasm]

1498. IPC synthase (PI (1-16:0, 2-18:1) ceramide-2' (C24)) (r_3448), EC 2.-.-.-
   ceramide-2' (C24) [Golgi] + 1-phosphatidyl-1D-myo-inositol (1-16:0, 2-18:1) [Golgi membrane] → inositol-P-ceramide B' (C24) [Golgi] + diglyceride (1-16:0, 2-18:1) [Golgi membrane]
   Genes: KEI1 [Q6CMD5_KLULA] and AUR1 [Q6CVB2_KLULA]

1499. diglyceride (1-16:0, 2-18:1) transport, ER membrane-Golgi membrane (reversible) (r_3793_REV)
   diglyceride (1-16:0, 2-18:1) [Golgi membrane] → diglyceride (1-16:0, 2-18:1) [endoplasmic reticulum membrane]

1500. diglyceride (1-16:0, 2-18:1) transport, ER membrane-Golgi membrane (r_3793)
   diglyceride (1-16:0, 2-18:1) [endoplasmic reticulum membrane] → diglyceride (1-16:0, 2-18:1) [Golgi membrane]

1501. diglyceride (1-16:0, 2-18:1) [endoplasmic reticulum membrane] SLIME rxn (r_4089)
   diglyceride (1-16:0, 2-18:1) [endoplasmic reticulum membrane] → 0.59496 diglyceride backbone [endoplasmic reticulum membrane] + 0.256429 C16:0 chain [cytoplasm] + 0.282467 C18:1 chain [cytoplasm]

1502. diglyceride (1-16:0, 2-18:1) transport, cytoplasm-ER membrane (reversible) (r_3558_REV)
   diglyceride (1-16:0, 2-18:1) [endoplasmic reticulum membrane] → diglyceride (1-16:0, 2-18:1) [cytoplasm]

1503. diglyceride (1-16:0, 2-18:1) transport, cytoplasm-ER membrane (r_3558)
   diglyceride (1-16:0, 2-18:1) [cytoplasm] → diglyceride (1-16:0, 2-18:1) [endoplasmic reticulum membrane]

1504. diglyceride (1-16:0, 2-18:1) transport, cytoplasm-lipid particle (r_3592)
   diglyceride (1-16:0, 2-18:1) [cytoplasm] → diglyceride (1-16:0, 2-18:1) [lipid particle]

1505. diglyceride (1-16:0, 2-18:1) transport, cytoplasm-lipid particle (reversible) (r_3592_REV)
   diglyceride (1-16:0, 2-18:1) [lipid particle] → diglyceride (1-16:0, 2-18:1) [cytoplasm]

1506. diglyceride (1-16:0, 2-18:1) transport, nucleus-cytoplasm (reversible) (r_3644_REV)
   diglyceride (1-16:0, 2-18:1) [cytoplasm] → diglyceride (1-16:0, 2-18:1) [nucleus]

1507. diglyceride (1-16:0, 2-18:1) transport, nucleus-cytoplasm (r_3644)
   diglyceride (1-16:0, 2-18:1) [nucleus] → diglyceride (1-16:0, 2-18:1) [cytoplasm]

1508. diglyceride (1-16:0, 2-18:1) transport, mitochondrial membrane-cytoplasm (reversible) (r_3676_REV)
   diglyceride (1-16:0, 2-18:1) [cytoplasm] → diglyceride (1-16:0, 2-18:1) [mitochondrial membrane]

1509. diglyceride (1-16:0, 2-18:1) transport, mitochondrial membrane-cytoplasm (r_3676)
   diglyceride (1-16:0, 2-18:1) [mitochondrial membrane] → diglyceride (1-16:0, 2-18:1) [cytoplasm]

1510. IPC synthase (PI (1-16:1, 2-18:1) ceramide-2' (C24)) (r_3449), EC 2.-.-.-
   ceramide-2' (C24) [Golgi] + 1-phosphatidyl-1D-myo-inositol (1-16:1, 2-18:1) [Golgi membrane] → inositol-P-ceramide B' (C24) [Golgi] + diglyceride (1-16:1, 2-18:1) [Golgi membrane]
   Genes: KEI1 [Q6CMD5_KLULA] and AUR1 [Q6CVB2_KLULA]

1511. diglyceride (1-16:1, 2-18:1) transport, ER membrane-Golgi membrane (reversible) (r_3794_REV)
   diglyceride (1-16:1, 2-18:1) [Golgi membrane] → diglyceride (1-16:1, 2-18:1) [endoplasmic reticulum membrane]

1512. diglyceride (1-16:1, 2-18:1) transport, ER membrane-Golgi membrane (r_3794)
   diglyceride (1-16:1, 2-18:1) [endoplasmic reticulum membrane] → diglyceride (1-16:1, 2-18:1) [Golgi membrane]

1513. diglyceride (1-16:1, 2-18:1) [endoplasmic reticulum membrane] SLIME rxn (r_4091)
   diglyceride (1-16:1, 2-18:1) [endoplasmic reticulum membrane] → 0.592944 diglyceride backbone [endoplasmic reticulum membrane] + 0.254413 C16:1 chain [cytoplasm] + 0.282467 C18:1 chain [cytoplasm]

1514. diglyceride (1-16:1, 2-18:1) transport, cytoplasm-ER membrane (reversible) (r_3559_REV)
   diglyceride (1-16:1, 2-18:1) [endoplasmic reticulum membrane] → diglyceride (1-16:1, 2-18:1) [cytoplasm]

1515. diglyceride (1-16:1, 2-18:1) transport, cytoplasm-ER membrane (r_3559)
   diglyceride (1-16:1, 2-18:1) [cytoplasm] → diglyceride (1-16:1, 2-18:1) [endoplasmic reticulum membrane]

1516. diglyceride (1-16:1, 2-18:1) transport, cytoplasm-lipid particle (r_3593)
   diglyceride (1-16:1, 2-18:1) [cytoplasm] → diglyceride (1-16:1, 2-18:1) [lipid particle]

1517. diglyceride (1-16:1, 2-18:1) transport, cytoplasm-lipid particle (reversible) (r_3593_REV)
   diglyceride (1-16:1, 2-18:1) [lipid particle] → diglyceride (1-16:1, 2-18:1) [cytoplasm]

1518. diglyceride (1-16:1, 2-18:1) transport, nucleus-cytoplasm (reversible) (r_3645_REV)
   diglyceride (1-16:1, 2-18:1) [cytoplasm] → diglyceride (1-16:1, 2-18:1) [nucleus]

1519. diglyceride (1-16:1, 2-18:1) transport, nucleus-cytoplasm (r_3645)
   diglyceride (1-16:1, 2-18:1) [nucleus] → diglyceride (1-16:1, 2-18:1) [cytoplasm]

1520. diglyceride (1-16:1, 2-18:1) transport, mitochondrial membrane-cytoplasm (reversible) (r_3677_REV)
   diglyceride (1-16:1, 2-18:1) [cytoplasm] → diglyceride (1-16:1, 2-18:1) [mitochondrial membrane]

1521. diglyceride (1-16:1, 2-18:1) transport, mitochondrial membrane-cytoplasm (r_3677)
   diglyceride (1-16:1, 2-18:1) [mitochondrial membrane] → diglyceride (1-16:1, 2-18:1) [cytoplasm]

1522. IPC synthase (PI (1-18:0, 2-18:1) ceramide-2' (C24)) (r_3450), EC 2.-.-.-
   ceramide-2' (C24) [Golgi] + 1-phosphatidyl-1D-myo-inositol (1-18:0, 2-18:1) [Golgi membrane] → inositol-P-ceramide B' (C24) [Golgi] + diglyceride (1-18:0, 2-18:1) [Golgi membrane]
   Genes: KEI1 [Q6CMD5_KLULA] and AUR1 [Q6CVB2_KLULA]

1523. diglyceride (1-18:0, 2-18:1) transport, ER membrane-Golgi membrane (reversible) (r_3795_REV)
   diglyceride (1-18:0, 2-18:1) [Golgi membrane] → diglyceride (1-18:0, 2-18:1) [endoplasmic reticulum membrane]

1524. diglyceride (1-18:0, 2-18:1) transport, ER membrane-Golgi membrane (r_3795)
   diglyceride (1-18:0, 2-18:1) [endoplasmic reticulum membrane] → diglyceride (1-18:0, 2-18:1) [Golgi membrane]

1525. diglyceride (1-18:0, 2-18:1) [endoplasmic reticulum membrane] SLIME rxn (r_4093)
   diglyceride (1-18:0, 2-18:1) [endoplasmic reticulum membrane] → 0.623014 diglyceride backbone [endoplasmic reticulum membrane] + 0.284483 C18:0 chain [cytoplasm] + 0.282467 C18:1 chain [cytoplasm]

1526. diglyceride (1-18:0, 2-18:1) transport, cytoplasm-ER membrane (reversible) (r_3560_REV)
   diglyceride (1-18:0, 2-18:1) [endoplasmic reticulum membrane] → diglyceride (1-18:0, 2-18:1) [cytoplasm]

1527. diglyceride (1-18:0, 2-18:1) transport, cytoplasm-ER membrane (r_3560)
   diglyceride (1-18:0, 2-18:1) [cytoplasm] → diglyceride (1-18:0, 2-18:1) [endoplasmic reticulum membrane]

1528. diglyceride (1-18:0, 2-18:1) transport, cytoplasm-lipid particle (r_3594)
   diglyceride (1-18:0, 2-18:1) [cytoplasm] → diglyceride (1-18:0, 2-18:1) [lipid particle]

1529. diglyceride (1-18:0, 2-18:1) transport, cytoplasm-lipid particle (reversible) (r_3594_REV)
   diglyceride (1-18:0, 2-18:1) [lipid particle] → diglyceride (1-18:0, 2-18:1) [cytoplasm]

1530. diglyceride (1-18:0, 2-18:1) transport, nucleus-cytoplasm (reversible) (r_3646_REV)
   diglyceride (1-18:0, 2-18:1) [cytoplasm] → diglyceride (1-18:0, 2-18:1) [nucleus]

1531. diglyceride (1-18:0, 2-18:1) transport, nucleus-cytoplasm (r_3646)
   diglyceride (1-18:0, 2-18:1) [nucleus] → diglyceride (1-18:0, 2-18:1) [cytoplasm]

1532. IPC synthase (PI (1-18:1, 2-18:1) ceramide-2' (C24)) (r_3451), EC 2.-.-.-
   ceramide-2' (C24) [Golgi] + 1-phosphatidyl-1D-myo-inositol (1-18:1, 2-18:1) [Golgi membrane] → inositol-P-ceramide B' (C24) [Golgi] + diglyceride (1-18:1, 2-18:1) [Golgi membrane]
   Genes: KEI1 [Q6CMD5_KLULA] and AUR1 [Q6CVB2_KLULA]

1533. diglyceride (1-18:1, 2-18:1) transport, ER membrane-Golgi membrane (reversible) (r_3796_REV)
   diglyceride (1-18:1, 2-18:1) [Golgi membrane] → diglyceride (1-18:1, 2-18:1) [endoplasmic reticulum membrane]

1534. diglyceride (1-18:1, 2-18:1) transport, ER membrane-Golgi membrane (r_3796)
   diglyceride (1-18:1, 2-18:1) [endoplasmic reticulum membrane] → diglyceride (1-18:1, 2-18:1) [Golgi membrane]

1535. diglyceride (1-18:1, 2-18:1) [endoplasmic reticulum membrane] SLIME rxn (r_4095)
   diglyceride (1-18:1, 2-18:1) [endoplasmic reticulum membrane] → 0.620998 diglyceride backbone [endoplasmic reticulum membrane] + 0.564934 C18:1 chain [cytoplasm]

1536. diglyceride (1-18:1, 2-18:1) transport, cytoplasm-ER membrane (reversible) (r_3561_REV)
   diglyceride (1-18:1, 2-18:1) [endoplasmic reticulum membrane] → diglyceride (1-18:1, 2-18:1) [cytoplasm]

1537. diglyceride (1-18:1, 2-18:1) transport, cytoplasm-ER membrane (r_3561)
   diglyceride (1-18:1, 2-18:1) [cytoplasm] → diglyceride (1-18:1, 2-18:1) [endoplasmic reticulum membrane]

1538. diglyceride (1-18:1, 2-18:1) transport, cytoplasm-lipid particle (r_3595)
   diglyceride (1-18:1, 2-18:1) [cytoplasm] → diglyceride (1-18:1, 2-18:1) [lipid particle]

1539. diglyceride (1-18:1, 2-18:1) transport, cytoplasm-lipid particle (reversible) (r_3595_REV)
   diglyceride (1-18:1, 2-18:1) [lipid particle] → diglyceride (1-18:1, 2-18:1) [cytoplasm]

1540. diglyceride (1-18:1, 2-18:1) transport, nucleus-cytoplasm (reversible) (r_3647_REV)
   diglyceride (1-18:1, 2-18:1) [cytoplasm] → diglyceride (1-18:1, 2-18:1) [nucleus]

1541. diglyceride (1-18:1, 2-18:1) transport, nucleus-cytoplasm (r_3647)
   diglyceride (1-18:1, 2-18:1) [nucleus] → diglyceride (1-18:1, 2-18:1) [cytoplasm]

1542. ceramide-2' (C24) [Golgi] SLIME rxn (r_4070)
   ceramide-2' (C24) [Golgi] → 0.668141 ceramide backbone [Golgi] + 0.284483 C18:0 chain [cytoplasm] + 0.368644 C24:0 chain [cytoplasm]

1543. ceramide transport (r_4051)
   ceramide backbone [Golgi] → ceramide backbone [cytoplasm]

1544. ceramide-2' (sphinganine:n-C24:0OH) transport (reversible) (r_1121_REV)
   ceramide-2' (C24) [Golgi] → ceramide-2' (C24) [endoplasmic reticulum]

1545. ceramide-1 hydroxylase (26C) (No1) (r_0262No1)
   ceramide-1 (C26) [endoplasmic reticulum] + H+ [endoplasmic reticulum] + NADPH [endoplasmic reticulum] + oxygen [endoplasmic reticulum] + 3.0864e-07 prot_Q6CSE7 [cytoplasm] → ceramide-2' (C26) [endoplasmic reticulum] + H2O [endoplasmic reticulum] + NADP(+) [endoplasmic reticulum]
   Genes: SCS7 [Q6CSE7_KLULA]

1546. ceramide-2' (sphinganine:n-C26:0OH) transport (r_1122)
   ceramide-2' (C26) [endoplasmic reticulum] → ceramide-2' (C26) [Golgi]

1547. IPC synthase (PI (1-16:0, 2-16:1) ceramide-2' (C26)) (r_3452), EC 2.-.-.-
   ceramide-2' (C26) [Golgi] + 1-phosphatidyl-1D-myo-inositol (1-16:0, 2-16:1) [Golgi membrane] → inositol-P-ceramide B' (C26) [Golgi] + diglyceride (1-16:0, 2-16:1) [Golgi membrane]
   Genes: KEI1 [Q6CMD5_KLULA] and AUR1 [Q6CVB2_KLULA]

1548. inositol-P-ceramide B' (C26) [Golgi] SLIME rxn (r_1450)
   inositol-P-ceramide B' (C26) [Golgi] → 0.938317 inositol-P-ceramide backbone [Golgi] + 0.284483 C18:0 chain [cytoplasm] + 0.396698 C26:0 chain [cytoplasm]

1549. IPC transport (r_1858)
   inositol-P-ceramide B' (C26) [Golgi] → inositol-P-ceramide B' (C26) [endoplasmic reticulum]

1550. IPC transport (reversible) (r_1858_REV)
   inositol-P-ceramide B' (C26) [endoplasmic reticulum] → inositol-P-ceramide B' (C26) [Golgi]

1551. IPC synthase (PI (1-16:1, 2-16:1) ceramide-2' (C26)) (r_3453), EC 2.-.-.-
   ceramide-2' (C26) [Golgi] + 1-phosphatidyl-1D-myo-inositol (1-16:1, 2-16:1) [Golgi membrane] → inositol-P-ceramide B' (C26) [Golgi] + diglyceride (1-16:1, 2-16:1) [Golgi membrane]
   Genes: KEI1 [Q6CMD5_KLULA] and AUR1 [Q6CVB2_KLULA]

1552. IPC synthase (PI (1-18:0, 2-16:1) ceramide-2' (C26)) (r_3454), EC 2.-.-.-
   ceramide-2' (C26) [Golgi] + 1-phosphatidyl-1D-myo-inositol (1-18:0, 2-16:1) [Golgi membrane] → inositol-P-ceramide B' (C26) [Golgi] + diglyceride (1-18:0, 2-16:1) [Golgi membrane]
   Genes: KEI1 [Q6CMD5_KLULA] and AUR1 [Q6CVB2_KLULA]

1553. IPC synthase (PI (1-18:1, 2-16:1) ceramide-2' (C26)) (r_3455), EC 2.-.-.-
   ceramide-2' (C26) [Golgi] + 1-phosphatidyl-1D-myo-inositol (1-18:1, 2-16:1) [Golgi membrane] → inositol-P-ceramide B' (C26) [Golgi] + diglyceride (1-18:1, 2-16:1) [Golgi membrane]
   Genes: KEI1 [Q6CMD5_KLULA] and AUR1 [Q6CVB2_KLULA]

1554. IPC synthase (PI (1-16:0, 2-18:1) ceramide-2' (C26)) (r_3456), EC 2.-.-.-
   ceramide-2' (C26) [Golgi] + 1-phosphatidyl-1D-myo-inositol (1-16:0, 2-18:1) [Golgi membrane] → inositol-P-ceramide B' (C26) [Golgi] + diglyceride (1-16:0, 2-18:1) [Golgi membrane]
   Genes: KEI1 [Q6CMD5_KLULA] and AUR1 [Q6CVB2_KLULA]

1555. IPC synthase (PI (1-16:1, 2-18:1) ceramide-2' (C26)) (r_3457), EC 2.-.-.-
   ceramide-2' (C26) [Golgi] + 1-phosphatidyl-1D-myo-inositol (1-16:1, 2-18:1) [Golgi membrane] → inositol-P-ceramide B' (C26) [Golgi] + diglyceride (1-16:1, 2-18:1) [Golgi membrane]
   Genes: KEI1 [Q6CMD5_KLULA] and AUR1 [Q6CVB2_KLULA]

1556. IPC synthase (PI (1-18:0, 2-18:1) ceramide-2' (C26)) (r_3458), EC 2.-.-.-
   ceramide-2' (C26) [Golgi] + 1-phosphatidyl-1D-myo-inositol (1-18:0, 2-18:1) [Golgi membrane] → inositol-P-ceramide B' (C26) [Golgi] + diglyceride (1-18:0, 2-18:1) [Golgi membrane]
   Genes: KEI1 [Q6CMD5_KLULA] and AUR1 [Q6CVB2_KLULA]

1557. IPC synthase (PI (1-18:1, 2-18:1) ceramide-2' (C26)) (r_3459), EC 2.-.-.-
   ceramide-2' (C26) [Golgi] + 1-phosphatidyl-1D-myo-inositol (1-18:1, 2-18:1) [Golgi membrane] → inositol-P-ceramide B' (C26) [Golgi] + diglyceride (1-18:1, 2-18:1) [Golgi membrane]
   Genes: KEI1 [Q6CMD5_KLULA] and AUR1 [Q6CVB2_KLULA]

1558. ceramide-2' (C26) [Golgi] SLIME rxn (r_4071)
   ceramide-2' (C26) [Golgi] → 0.696195 ceramide backbone [Golgi] + 0.284483 C18:0 chain [cytoplasm] + 0.396698 C26:0 chain [cytoplasm]

1559. ceramide-2' (sphinganine:n-C26:0OH) transport (reversible) (r_1122_REV)
   ceramide-2' (C26) [Golgi] → ceramide-2' (C26) [endoplasmic reticulum]

1560. ceramide-3 synthase (24C) (No1) (r_0267No1)
   ceramide-2 (C24) [endoplasmic reticulum] + H+ [endoplasmic reticulum] + NADPH [endoplasmic reticulum] + oxygen [endoplasmic reticulum] + 3.0864e-07 prot_Q6CSE7 [cytoplasm] → ceramide-3 (C24) [endoplasmic reticulum] + H2O [endoplasmic reticulum] + NADP(+) [endoplasmic reticulum]
   Genes: SCS7 [Q6CSE7_KLULA]

1561. ceramide-3 (Phytosphingosine:n-C24:0OH) transport (r_1123)
   ceramide-3 (C24) [endoplasmic reticulum] → ceramide-3 (C24) [Golgi]

1562. IPC synthase (PI (1-16:0, 2-16:1) ceramide-3 (C24)) (r_3476), EC 2.-.-.-
   ceramide-3 (C24) [Golgi] + 1-phosphatidyl-1D-myo-inositol (1-16:0, 2-16:1) [Golgi membrane] → inositol-P-ceramide C (C24) [Golgi] + diglyceride (1-16:0, 2-16:1) [Golgi membrane]
   Genes: KEI1 [Q6CMD5_KLULA] and AUR1 [Q6CVB2_KLULA]

1563. inositol-P-ceramide C (C24) [Golgi] SLIME rxn (r_1451)
   inositol-P-ceramide C (C24) [Golgi] → 0.926263 inositol-P-ceramide backbone [Golgi] + 0.284483 C18:0 chain [cytoplasm] + 0.368644 C24:0 chain [cytoplasm]

1564. IPC transport (r_1854)
   inositol-P-ceramide C (C24) [Golgi] → inositol-P-ceramide C (C24) [endoplasmic reticulum]

1565. IPC transport (reversible) (r_1854_REV)
   inositol-P-ceramide C (C24) [endoplasmic reticulum] → inositol-P-ceramide C (C24) [Golgi]

1566. IPC synthase (PI (1-16:1, 2-16:1) ceramide-3 (C24)) (r_3477), EC 2.-.-.-
   ceramide-3 (C24) [Golgi] + 1-phosphatidyl-1D-myo-inositol (1-16:1, 2-16:1) [Golgi membrane] → inositol-P-ceramide C (C24) [Golgi] + diglyceride (1-16:1, 2-16:1) [Golgi membrane]
   Genes: KEI1 [Q6CMD5_KLULA] and AUR1 [Q6CVB2_KLULA]

1567. IPC synthase (PI (1-18:0, 2-16:1) ceramide-3 (C24)) (r_3478), EC 2.-.-.-
   ceramide-3 (C24) [Golgi] + 1-phosphatidyl-1D-myo-inositol (1-18:0, 2-16:1) [Golgi membrane] → inositol-P-ceramide C (C24) [Golgi] + diglyceride (1-18:0, 2-16:1) [Golgi membrane]
   Genes: KEI1 [Q6CMD5_KLULA] and AUR1 [Q6CVB2_KLULA]

1568. IPC synthase (PI (1-18:1, 2-16:1) ceramide-3 (C24)) (r_3479), EC 2.-.-.-
   ceramide-3 (C24) [Golgi] + 1-phosphatidyl-1D-myo-inositol (1-18:1, 2-16:1) [Golgi membrane] → inositol-P-ceramide C (C24) [Golgi] + diglyceride (1-18:1, 2-16:1) [Golgi membrane]
   Genes: KEI1 [Q6CMD5_KLULA] and AUR1 [Q6CVB2_KLULA]

1569. IPC synthase (PI (1-16:0, 2-18:1) ceramide-3 (C24)) (r_3480), EC 2.-.-.-
   ceramide-3 (C24) [Golgi] + 1-phosphatidyl-1D-myo-inositol (1-16:0, 2-18:1) [Golgi membrane] → inositol-P-ceramide C (C24) [Golgi] + diglyceride (1-16:0, 2-18:1) [Golgi membrane]
   Genes: KEI1 [Q6CMD5_KLULA] and AUR1 [Q6CVB2_KLULA]

1570. IPC synthase (PI (1-16:1, 2-18:1) ceramide-3 (C24)) (r_3481), EC 2.-.-.-
   ceramide-3 (C24) [Golgi] + 1-phosphatidyl-1D-myo-inositol (1-16:1, 2-18:1) [Golgi membrane] → inositol-P-ceramide C (C24) [Golgi] + diglyceride (1-16:1, 2-18:1) [Golgi membrane]
   Genes: KEI1 [Q6CMD5_KLULA] and AUR1 [Q6CVB2_KLULA]

1571. IPC synthase (PI (1-18:0, 2-18:1) ceramide-3 (C24)) (r_3482), EC 2.-.-.-
   ceramide-3 (C24) [Golgi] + 1-phosphatidyl-1D-myo-inositol (1-18:0, 2-18:1) [Golgi membrane] → inositol-P-ceramide C (C24) [Golgi] + diglyceride (1-18:0, 2-18:1) [Golgi membrane]
   Genes: KEI1 [Q6CMD5_KLULA] and AUR1 [Q6CVB2_KLULA]

1572. IPC synthase (PI (1-18:1, 2-18:1) ceramide-3 (C24)) (r_3483), EC 2.-.-.-
   ceramide-3 (C24) [Golgi] + 1-phosphatidyl-1D-myo-inositol (1-18:1, 2-18:1) [Golgi membrane] → inositol-P-ceramide C (C24) [Golgi] + diglyceride (1-18:1, 2-18:1) [Golgi membrane]
   Genes: KEI1 [Q6CMD5_KLULA] and AUR1 [Q6CVB2_KLULA]

1573. ceramide-3 (C24) [Golgi] SLIME rxn (r_4072)
   ceramide-3 (C24) [Golgi] → 0.684141 ceramide backbone [Golgi] + 0.284483 C18:0 chain [cytoplasm] + 0.368644 C24:0 chain [cytoplasm]

1574. ceramide-3 (Phytosphingosine:n-C24:0OH) transport (reversible) (r_1123_REV)
   ceramide-3 (C24) [Golgi] → ceramide-3 (C24) [endoplasmic reticulum]

1575. ceramide-4 synthase (24C) (No1) (r_0269No1)
   ceramide-3 (C24) [endoplasmic reticulum] + H+ [endoplasmic reticulum] + NADPH [endoplasmic reticulum] + oxygen [endoplasmic reticulum] + 3.0864e-07 prot_Q6CSE7 [cytoplasm] → ceramide-4 (C24) [endoplasmic reticulum] + H2O [endoplasmic reticulum] + NADP(+) [endoplasmic reticulum]
   Genes: SCS7 [Q6CSE7_KLULA]

1576. ceramide transport (reversible) (r_1678_REV)
   ceramide-4 (C24) [endoplasmic reticulum] → ceramide-4 (C24) [Golgi]

1577. IPC synthase (PI (1-16:0, 2-16:1) ceramide-4 (C24)) (r_3492), EC 2.-.-.-
   ceramide-4 (C24) [Golgi] + 1-phosphatidyl-1D-myo-inositol (1-16:0, 2-16:1) [Golgi membrane] → inositol-P-ceramide D (C24) [Golgi] + diglyceride (1-16:0, 2-16:1) [Golgi membrane]
   Genes: KEI1 [Q6CMD5_KLULA] and AUR1 [Q6CVB2_KLULA]

1578. inositol-P-ceramide D (C24) [Golgi] SLIME rxn (r_1457)
   inositol-P-ceramide D (C24) [Golgi] → 0.942262 inositol-P-ceramide backbone [Golgi] + 0.284483 C18:0 chain [cytoplasm] + 0.368644 C24:0 chain [cytoplasm]

1579. IPC transport (r_1855)
   inositol-P-ceramide D (C24) [Golgi] → inositol-P-ceramide D (C24) [endoplasmic reticulum]

1580. IPC transport (reversible) (r_1855_REV)
   inositol-P-ceramide D (C24) [endoplasmic reticulum] → inositol-P-ceramide D (C24) [Golgi]

1581. IPC synthase (PI (1-16:1, 2-16:1) ceramide-4 (C24)) (r_3493), EC 2.-.-.-
   ceramide-4 (C24) [Golgi] + 1-phosphatidyl-1D-myo-inositol (1-16:1, 2-16:1) [Golgi membrane] → inositol-P-ceramide D (C24) [Golgi] + diglyceride (1-16:1, 2-16:1) [Golgi membrane]
   Genes: KEI1 [Q6CMD5_KLULA] and AUR1 [Q6CVB2_KLULA]

1582. IPC synthase (PI (1-18:0, 2-16:1) ceramide-4 (C24)) (r_3494), EC 2.-.-.-
   ceramide-4 (C24) [Golgi] + 1-phosphatidyl-1D-myo-inositol (1-18:0, 2-16:1) [Golgi membrane] → inositol-P-ceramide D (C24) [Golgi] + diglyceride (1-18:0, 2-16:1) [Golgi membrane]
   Genes: KEI1 [Q6CMD5_KLULA] and AUR1 [Q6CVB2_KLULA]

1583. IPC synthase (PI (1-18:1, 2-16:1) ceramide-4 (C24)) (r_3495), EC 2.-.-.-
   ceramide-4 (C24) [Golgi] + 1-phosphatidyl-1D-myo-inositol (1-18:1, 2-16:1) [Golgi membrane] → inositol-P-ceramide D (C24) [Golgi] + diglyceride (1-18:1, 2-16:1) [Golgi membrane]
   Genes: KEI1 [Q6CMD5_KLULA] and AUR1 [Q6CVB2_KLULA]

1584. IPC synthase (PI (1-16:0, 2-18:1) ceramide-4 (C24)) (r_3496), EC 2.-.-.-
   ceramide-4 (C24) [Golgi] + 1-phosphatidyl-1D-myo-inositol (1-16:0, 2-18:1) [Golgi membrane] → inositol-P-ceramide D (C24) [Golgi] + diglyceride (1-16:0, 2-18:1) [Golgi membrane]
   Genes: KEI1 [Q6CMD5_KLULA] and AUR1 [Q6CVB2_KLULA]

1585. IPC synthase (PI (1-16:1, 2-18:1) ceramide-4 (C24)) (r_3497), EC 2.-.-.-
   ceramide-4 (C24) [Golgi] + 1-phosphatidyl-1D-myo-inositol (1-16:1, 2-18:1) [Golgi membrane] → inositol-P-ceramide D (C24) [Golgi] + diglyceride (1-16:1, 2-18:1) [Golgi membrane]
   Genes: KEI1 [Q6CMD5_KLULA] and AUR1 [Q6CVB2_KLULA]

1586. IPC synthase (PI (1-18:0, 2-18:1) ceramide-4 (C24)) (r_3498), EC 2.-.-.-
   ceramide-4 (C24) [Golgi] + 1-phosphatidyl-1D-myo-inositol (1-18:0, 2-18:1) [Golgi membrane] → inositol-P-ceramide D (C24) [Golgi] + diglyceride (1-18:0, 2-18:1) [Golgi membrane]
   Genes: KEI1 [Q6CMD5_KLULA] and AUR1 [Q6CVB2_KLULA]

1587. IPC synthase (PI (1-18:1, 2-18:1) ceramide-4 (C24)) (r_3499), EC 2.-.-.-
   ceramide-4 (C24) [Golgi] + 1-phosphatidyl-1D-myo-inositol (1-18:1, 2-18:1) [Golgi membrane] → inositol-P-ceramide D (C24) [Golgi] + diglyceride (1-18:1, 2-18:1) [Golgi membrane]
   Genes: KEI1 [Q6CMD5_KLULA] and AUR1 [Q6CVB2_KLULA]

1588. ceramide transport (r_1678)
   ceramide-4 (C24) [Golgi] → ceramide-4 (C24) [endoplasmic reticulum]

1589. ceramide-4 (C24) [Golgi] SLIME rxn (r_4074)
   ceramide-4 (C24) [Golgi] → 0.70014 ceramide backbone [Golgi] + 0.284483 C18:0 chain [cytoplasm] + 0.368644 C24:0 chain [cytoplasm]

1590. ceramide-3 synthase (26C) (No1) (r_0268No1)
   ceramide-2 (C26) [endoplasmic reticulum] + H+ [endoplasmic reticulum] + NADPH [endoplasmic reticulum] + oxygen [endoplasmic reticulum] + 3.0864e-07 prot_Q6CSE7 [cytoplasm] → ceramide-3 (C26) [endoplasmic reticulum] + H2O [endoplasmic reticulum] + NADP(+) [endoplasmic reticulum]
   Genes: SCS7 [Q6CSE7_KLULA]

1591. ceramide-3 (Phytosphingosine:n-C26:0OH) transport (r_1124)
   ceramide-3 (C26) [endoplasmic reticulum] → ceramide-3 (C26) [Golgi]

1592. IPC synthase (PI (1-16:0, 2-16:1) ceramide-3 (C26)) (r_3484), EC 2.-.-.-
   ceramide-3 (C26) [Golgi] + 1-phosphatidyl-1D-myo-inositol (1-16:0, 2-16:1) [Golgi membrane] → inositol-P-ceramide C (C26) [Golgi] + diglyceride (1-16:0, 2-16:1) [Golgi membrane]
   Genes: KEI1 [Q6CMD5_KLULA] and AUR1 [Q6CVB2_KLULA]

1593. inositol-P-ceramide C (C26) [Golgi] SLIME rxn (r_1452)
   inositol-P-ceramide C (C26) [Golgi] → 0.954317 inositol-P-ceramide backbone [Golgi] + 0.284483 C18:0 chain [cytoplasm] + 0.396698 C26:0 chain [cytoplasm]

1594. IPC transport (r_1859)
   inositol-P-ceramide C (C26) [Golgi] → inositol-P-ceramide C (C26) [endoplasmic reticulum]

1595. IPC transport (reversible) (r_1859_REV)
   inositol-P-ceramide C (C26) [endoplasmic reticulum] → inositol-P-ceramide C (C26) [Golgi]

1596. IPC synthase (PI (1-16:1, 2-16:1) ceramide-3 (C26)) (r_3485), EC 2.-.-.-
   ceramide-3 (C26) [Golgi] + 1-phosphatidyl-1D-myo-inositol (1-16:1, 2-16:1) [Golgi membrane] → inositol-P-ceramide C (C26) [Golgi] + diglyceride (1-16:1, 2-16:1) [Golgi membrane]
   Genes: KEI1 [Q6CMD5_KLULA] and AUR1 [Q6CVB2_KLULA]

1597. IPC synthase (PI (1-18:0, 2-16:1) ceramide-3 (C26)) (r_3486), EC 2.-.-.-
   ceramide-3 (C26) [Golgi] + 1-phosphatidyl-1D-myo-inositol (1-18:0, 2-16:1) [Golgi membrane] → inositol-P-ceramide C (C26) [Golgi] + diglyceride (1-18:0, 2-16:1) [Golgi membrane]
   Genes: KEI1 [Q6CMD5_KLULA] and AUR1 [Q6CVB2_KLULA]

1598. IPC synthase (PI (1-18:1, 2-16:1) ceramide-3 (C26)) (r_3487), EC 2.-.-.-
   ceramide-3 (C26) [Golgi] + 1-phosphatidyl-1D-myo-inositol (1-18:1, 2-16:1) [Golgi membrane] → inositol-P-ceramide C (C26) [Golgi] + diglyceride (1-18:1, 2-16:1) [Golgi membrane]
   Genes: KEI1 [Q6CMD5_KLULA] and AUR1 [Q6CVB2_KLULA]

1599. IPC synthase (PI (1-16:0, 2-18:1) ceramide-3 (C26)) (r_3488), EC 2.-.-.-
   ceramide-3 (C26) [Golgi] + 1-phosphatidyl-1D-myo-inositol (1-16:0, 2-18:1) [Golgi membrane] → inositol-P-ceramide C (C26) [Golgi] + diglyceride (1-16:0, 2-18:1) [Golgi membrane]
   Genes: KEI1 [Q6CMD5_KLULA] and AUR1 [Q6CVB2_KLULA]

1600. IPC synthase (PI (1-16:1, 2-18:1) ceramide-3 (C26)) (r_3489), EC 2.-.-.-
   ceramide-3 (C26) [Golgi] + 1-phosphatidyl-1D-myo-inositol (1-16:1, 2-18:1) [Golgi membrane] → inositol-P-ceramide C (C26) [Golgi] + diglyceride (1-16:1, 2-18:1) [Golgi membrane]
   Genes: KEI1 [Q6CMD5_KLULA] and AUR1 [Q6CVB2_KLULA]

1601. IPC synthase (PI (1-18:0, 2-18:1) ceramide-3 (C26)) (r_3490), EC 2.-.-.-
   ceramide-3 (C26) [Golgi] + 1-phosphatidyl-1D-myo-inositol (1-18:0, 2-18:1) [Golgi membrane] → inositol-P-ceramide C (C26) [Golgi] + diglyceride (1-18:0, 2-18:1) [Golgi membrane]
   Genes: KEI1 [Q6CMD5_KLULA] and AUR1 [Q6CVB2_KLULA]

1602. IPC synthase (PI (1-18:1, 2-18:1) ceramide-3 (C26)) (r_3491), EC 2.-.-.-
   ceramide-3 (C26) [Golgi] + 1-phosphatidyl-1D-myo-inositol (1-18:1, 2-18:1) [Golgi membrane] → inositol-P-ceramide C (C26) [Golgi] + diglyceride (1-18:1, 2-18:1) [Golgi membrane]
   Genes: KEI1 [Q6CMD5_KLULA] and AUR1 [Q6CVB2_KLULA]

1603. ceramide-3 (C26) [Golgi] SLIME rxn (r_4073)
   ceramide-3 (C26) [Golgi] → 0.712194 ceramide backbone [Golgi] + 0.284483 C18:0 chain [cytoplasm] + 0.396698 C26:0 chain [cytoplasm]

1604. ceramide-3 (Phytosphingosine:n-C26:0OH) transport (reversible) (r_1124_REV)
   ceramide-3 (C26) [Golgi] → ceramide-3 (C26) [endoplasmic reticulum]

1605. ceramide-4 synthase (26C) (No1) (r_0270No1)
   ceramide-3 (C26) [endoplasmic reticulum] + H+ [endoplasmic reticulum] + NADPH [endoplasmic reticulum] + oxygen [endoplasmic reticulum] + 3.0864e-07 prot_Q6CSE7 [cytoplasm] → ceramide-4 (C26) [endoplasmic reticulum] + H2O [endoplasmic reticulum] + NADP(+) [endoplasmic reticulum]
   Genes: SCS7 [Q6CSE7_KLULA]

1606. ceramide transport (reversible) (r_1681_REV)
   ceramide-4 (C26) [endoplasmic reticulum] → ceramide-4 (C26) [Golgi]

1607. IPC synthase (PI (1-16:0, 2-16:1) ceramide-4 (C26)) (r_3500), EC 2.-.-.-
   ceramide-4 (C26) [Golgi] + 1-phosphatidyl-1D-myo-inositol (1-16:0, 2-16:1) [Golgi membrane] → inositol-P-ceramide D (C26) [Golgi] + diglyceride (1-16:0, 2-16:1) [Golgi membrane]
   Genes: KEI1 [Q6CMD5_KLULA] and AUR1 [Q6CVB2_KLULA]

1608. inositol-P-ceramide D (C26) [Golgi] SLIME rxn (r_1458)
   inositol-P-ceramide D (C26) [Golgi] → 0.970316 inositol-P-ceramide backbone [Golgi] + 0.284483 C18:0 chain [cytoplasm] + 0.396698 C26:0 chain [cytoplasm]

1609. IPC transport (r_1860)
   inositol-P-ceramide D (C26) [Golgi] → inositol-P-ceramide D (C26) [endoplasmic reticulum]

1610. IPC transport (reversible) (r_1860_REV)
   inositol-P-ceramide D (C26) [endoplasmic reticulum] → inositol-P-ceramide D (C26) [Golgi]

1611. IPC synthase (PI (1-16:1, 2-16:1) ceramide-4 (C26)) (r_3501), EC 2.-.-.-
   ceramide-4 (C26) [Golgi] + 1-phosphatidyl-1D-myo-inositol (1-16:1, 2-16:1) [Golgi membrane] → inositol-P-ceramide D (C26) [Golgi] + diglyceride (1-16:1, 2-16:1) [Golgi membrane]
   Genes: KEI1 [Q6CMD5_KLULA] and AUR1 [Q6CVB2_KLULA]

1612. IPC synthase (PI (1-18:0, 2-16:1) ceramide-4 (C26)) (r_3502), EC 2.-.-.-
   ceramide-4 (C26) [Golgi] + 1-phosphatidyl-1D-myo-inositol (1-18:0, 2-16:1) [Golgi membrane] → inositol-P-ceramide D (C26) [Golgi] + diglyceride (1-18:0, 2-16:1) [Golgi membrane]
   Genes: KEI1 [Q6CMD5_KLULA] and AUR1 [Q6CVB2_KLULA]

1613. IPC synthase (PI (1-18:1, 2-16:1) ceramide-4 (C26)) (r_3503), EC 2.-.-.-
   ceramide-4 (C26) [Golgi] + 1-phosphatidyl-1D-myo-inositol (1-18:1, 2-16:1) [Golgi membrane] → inositol-P-ceramide D (C26) [Golgi] + diglyceride (1-18:1, 2-16:1) [Golgi membrane]
   Genes: KEI1 [Q6CMD5_KLULA] and AUR1 [Q6CVB2_KLULA]

1614. IPC synthase (PI (1-16:0, 2-18:1) ceramide-4 (C26)) (r_3504), EC 2.-.-.-
   ceramide-4 (C26) [Golgi] + 1-phosphatidyl-1D-myo-inositol (1-16:0, 2-18:1) [Golgi membrane] → inositol-P-ceramide D (C26) [Golgi] + diglyceride (1-16:0, 2-18:1) [Golgi membrane]
   Genes: KEI1 [Q6CMD5_KLULA] and AUR1 [Q6CVB2_KLULA]

1615. IPC synthase (PI (1-16:1, 2-18:1) ceramide-4 (C26)) (r_3505), EC 2.-.-.-
   ceramide-4 (C26) [Golgi] + 1-phosphatidyl-1D-myo-inositol (1-16:1, 2-18:1) [Golgi membrane] → inositol-P-ceramide D (C26) [Golgi] + diglyceride (1-16:1, 2-18:1) [Golgi membrane]
   Genes: KEI1 [Q6CMD5_KLULA] and AUR1 [Q6CVB2_KLULA]

1616. IPC synthase (PI (1-18:0, 2-18:1) ceramide-4 (C26)) (r_3506), EC 2.-.-.-
   ceramide-4 (C26) [Golgi] + 1-phosphatidyl-1D-myo-inositol (1-18:0, 2-18:1) [Golgi membrane] → inositol-P-ceramide D (C26) [Golgi] + diglyceride (1-18:0, 2-18:1) [Golgi membrane]
   Genes: KEI1 [Q6CMD5_KLULA] and AUR1 [Q6CVB2_KLULA]

1617. IPC synthase (PI (1-18:1, 2-18:1) ceramide-4 (C26)) (r_3507), EC 2.-.-.-
   ceramide-4 (C26) [Golgi] + 1-phosphatidyl-1D-myo-inositol (1-18:1, 2-18:1) [Golgi membrane] → inositol-P-ceramide D (C26) [Golgi] + diglyceride (1-18:1, 2-18:1) [Golgi membrane]
   Genes: KEI1 [Q6CMD5_KLULA] and AUR1 [Q6CVB2_KLULA]

1618. ceramide transport (r_1681)
   ceramide-4 (C26) [Golgi] → ceramide-4 (C26) [endoplasmic reticulum]

1619. ceramide-4 (C26) [Golgi] SLIME rxn (r_4075)
   ceramide-4 (C26) [Golgi] → 0.728194 ceramide backbone [Golgi] + 0.284483 C18:0 chain [cytoplasm] + 0.396698 C26:0 chain [cytoplasm]

1620. draw_prot_Q6CSG6
   65.1611 prot_pool → prot_Q6CSG6  (cytoplasm)
   Genes: ALG6 [Q6CSG6_KLULA]

1621. draw_prot_Q6CSH9
   59.7411 prot_pool → prot_Q6CSH9  (cytoplasm)
   Genes: PCM1 [Q6CSH9_KLULA]

1622. draw_prot_Q6CSI9
   111.338 prot_pool → prot_Q6CSI9  (cytoplasm)
   Genes: PLC1 [Q6CSI9_KLULA]

1623. draw_prot_Q6CSK3
   84.4143 prot_pool → prot_Q6CSK3  (cytoplasm)
   Genes: KLLA0_D00330g [Q6CSK3_KLULA]

1624. cellobiose glucohydrolase (No1) (r_5045No1)
   H2O + beta-cellobiose + 2.0276e-05 prot_Q6CSK3 → 2 beta-D-Glucose  (cytoplasm)
   Genes: KLLA0_D00330g [Q6CSK3_KLULA]

1625. cellobiose glucohydrolase (reversible) (No1) (r_5045_REVNo1)
   2 beta-D-Glucose + 2.0276e-05 prot_Q6CSK3 → H2O + beta-cellobiose  (cytoplasm)
   Genes: KLLA0_D00330g [Q6CSK3_KLULA]

1626. draw_prot_Q6CSM4
   45.2664 prot_pool → prot_Q6CSM4  (cytoplasm)
   Genes: ADH4 [Q6CSM4_KLULA]

1627. draw_prot_Q6CST4
   50.2877 prot_pool → prot_Q6CST4  (cytoplasm)
   Genes: NMA1 [Q6CST4_KLULA]

1628. draw_prot_Q6CSU2
   29.1151 prot_pool → prot_Q6CSU2  (cytoplasm)
   Genes: GRX3 [Q6CSU2_KLULA]

1629. draw_prot_Q6CSV1
   178.408 prot_pool → prot_Q6CSV1  (cytoplasm)
   Genes: DNF2 [Q6CSV1_KLULA]

1630. O-Phosphoryl-Ethanolamine transport in via proton symport (No1) (r_4457No1)
   H+ [extracellular] + O-phosphoethanolamine [extracellular] + 0.00012237 prot_Q6CSV1 [cytoplasm] → H+ [cytoplasm] + O-phosphoethanolamine [cytoplasm]
   Genes: DNF2 [Q6CSV1_KLULA]

1631. O-phosphoethanolamine transport (r_4606)
   H+ [cytoplasm] + O-phosphoethanolamine [cytoplasm] → H+ [endoplasmic reticulum] + O-phosphoethanolamine [endoplasmic reticulum]

1632. O-phosphoethanolamine transport (reversible) (r_4606_REV)
   H+ [endoplasmic reticulum] + O-phosphoethanolamine [endoplasmic reticulum] → H+ [cytoplasm] + O-phosphoethanolamine [cytoplasm]

1633. O-Phosphoryl-Ethanolamine transport in via proton symport (reversible) (No1) (r_4457_REVNo1)
   H+ [cytoplasm] + O-phosphoethanolamine [cytoplasm] + 0.00012237 prot_Q6CSV1 [cytoplasm] → H+ [extracellular] + O-phosphoethanolamine [extracellular]
   Genes: DNF2 [Q6CSV1_KLULA]